One subsystem of Hypericibacter-adhaerens (paromita98/RECONSTRUCTION-OF-GENOME-SCALE-METABOLIC-MODEL), a genome-scale metabolic model of Hypericibacter adhaerens: 33 reactions and 17 genes.

1. L-Glutamate:NAD+ oxidoreductase (deaminating), EC 1.4.1.2
   H2O + NAD + L-Glutamate <=> H+ + NH3 + NADH + 2-Oxoglutarate  (cytosol)
   Genes: NZ_CP042582_1_5703044_5707666

2. (S)-malate:NAD+ oxidoreductase, EC 1.1.1.37
   NAD + L-Malate <=> H+ + NADH + Oxaloacetate  (cytosol)
   Genes: NZ_CP042582_1_4872494_4873447 or NZ_CP042582_1_5237069_5236122

3. acetyl-CoA:oxaloacetate C-acetyltransferase (thioester-hydrolysing), EC 2.3.3.3, 2.3.3.16, 2.3.3.1, 4.1.3.7
   H2O + Acetyl-CoA + Oxaloacetate => H+ + CoA + Citrate  (cytosol)

4. citrate hydroxymutase, EC 4.2.1.3, 4.2.1.4
   Citrate <=> Isocitrate  (cytosol)

5. Isocitrate:NADP+ oxidoreductase (decarboxylating), EC 1.1.1.42
   NADP + Isocitrate => CO2 + 2-Oxoglutarate + NADPH  (cytosol)

6. Isocitrate:NADP+ oxidoreductase (decarboxylating), EC 1.1.1.42
   NADP + Isocitrate <=> H+ + NADPH + Oxalosuccinate  (cytosol)

7. oxalosuccinate carboxy-lyase (2-oxoglutarate-forming), EC 1.1.1.42
   H+ + Oxalosuccinate => CO2 + 2-Oxoglutarate  (cytosol)

8. Isocitrate:NADP+ oxidoreductase, EC 1.1.1.42
   NADP + D-threo-Isocitric acid <=> H+ + NADPH + Oxalosuccinate  (cytosol)

9. Isocitrate:NADP+ oxidoreductase, EC 1.1.1.42
   NADP + D-erythro-Isocitric acid <=> H+ + NADPH + Oxalosuccinate  (cytosol)

10. isocitrate hydro-lyase (cis-aconitate-forming), EC 4.2.1.3, 4.2.1.4
   Isocitrate <=> H2O + cis-Aconitate  (cytosol)

11. citrate hydro-lyase (cis-aconitate-forming), EC 4.2.1.3, 4.2.1.4
   Citrate <=> H2O + cis-Aconitate  (cytosol)

12. isocitrate hydro-lyase (cis-aconitate-forming), EC 4.2.1.3, 4.2.1.4
   D-threo-Isocitric acid <=> H2O + cis-Aconitate  (cytosol)

13. isocitrate hydro-lyase (cis-aconitate-forming), EC 4.2.1.3, 4.2.1.4
   D-erythro-Isocitric acid <=> H2O + cis-Aconitate  (cytosol)

14. citrate hydroxymutase, EC 4.2.1.3, 4.2.1.4
   Citrate <=> D-threo-Isocitric acid  (cytosol)

15. Isocitrate:NADP+ oxidoreductase (decarboxylating), EC 1.1.1.42
   NADP + D-threo-Isocitric acid => CO2 + 2-Oxoglutarate + NADPH  (cytosol)

16. citrate hydroxymutase, EC 4.2.1.3, 4.2.1.4
   Citrate <=> D-erythro-Isocitric acid  (cytosol)

17. Isocitrate:NADP+ oxidoreductase (decarboxylating), EC 1.1.1.42
   NADP + D-erythro-Isocitric acid => CO2 + 2-Oxoglutarate + NADPH  (cytosol)

18. (3S)-3-carboxy-3-hydroxypropanoyl-CoA glyoxylate-lyase (acetyl-CoA-forming), EC 4.1.3.24
   Malyl-CoA <=> Glyoxalate + Acetyl-CoA  (cytosol)
   Genes: NZ_CP042582_1_4748256_4747288 or NZ_CP042582_1_5109693_5108776

19. L-erythro-3-Methylmalyl-CoA glyoxylate-lyase (propanoyl-CoA-forming), EC 4.1.3.24
   H+ + Glyoxalate + Propionyl-CoA <=> L-erythro-3-Methylmalyl-CoA  (cytosol)
   Genes: NZ_CP042582_1_4748256_4747288 or NZ_CP042582_1_5109693_5108776

20. rxn03440, EC 4.2.1.148
   L-erythro-3-Methylmalyl-CoA <=> H2O + Mesaconyl-CoA  (cytosol)
   Genes: NZ_CP042582_1_5251411_5250371

21. (R)-Methylmalonyl-CoA CoA-carbonylmutase, EC 5.4.99.2
   L-methylmalonyl-CoA <=> Succinyl-CoA  (cytosol)
   Genes: NZ_CP042582_1_4775130_4773013 or NZ_CP042582_1_4912796_4910910

22. Succinate:CoA ligase (ADP-forming), EC 6.2.1.5
   ATP + CoA + Succinate <=> Phosphate + ADP + Succinyl-CoA  (cytosol)
   Genes: NZ_CP042582_1_5234652_5233786 and NZ_CP042582_1_5235821_5234664

23. (S)-malate hydro-lyase (fumarate-forming), EC 4.2.1.2
   L-Malate <=> H2O + Fumarate  (cytosol)
   Genes: NZ_CP042582_1_1360981_1359605

24. fumarate reductase, EC 1.3.5.1
   Fumarate + Menaquinol 8 => Succinate + Menaquinone 8  (cytosol)
   Genes: NZ_CP042582_1_5242369_5241689 or NZ_CP042582_1_5247734_5245953

25. fumarate reductase complex (i.e. FRD, involved in anaerobic respiration, repressed in aerobic respiration), EC 1.3.5.1
   Succinate + Ubiquinone-8 => Fumarate + Ubiquinol-8  (cytosol)
   Genes: NZ_CP042582_1_5242369_5241689 or NZ_CP042582_1_5247734_5245953

26. fumarate reductase, EC 1.3.5.1
   Fumarate + 2-Demethylmenaquinol 8 => Succinate + 2-Demethylmenaquinone 8  (cytosol)
   Genes: NZ_CP042582_1_5242369_5241689 or NZ_CP042582_1_5247734_5245953

27. Succinic dehydrogenase, EC 1.3.5.1
   Succinate + Ubiquinone-6 => Fumarate + Ubiquinol-6  (cytosol)
   Genes: NZ_CP042582_1_5242369_5241689 or NZ_CP042582_1_5247734_5245953

28. succinate dehydrogenase (menaquinol 7:0 proton), EC 1.3.5.1
   Fumarate [cytosol] + mql7 [extracellular space] <=> Succinate [cytosol] + Menaquinone 7 [extracellular space]
   Genes: NZ_CP042582_1_5242369_5241689 or NZ_CP042582_1_5247734_5245953

29. succinate dehydrogenase (methylmenaquinol 7: 0proton), EC 1.3.5.1
   Fumarate [cytosol] + methymenaquinol 7 [extracellular space] => Succinate [cytosol] + methylmenaquinone 7 [extracellular space]
   Genes: NZ_CP042582_1_5242369_5241689 or NZ_CP042582_1_5247734_5245953

30. Propanoyl-CoA:carbon-dioxide ligase (ADP-forming), EC 6.4.1.3
   ATP + H2CO3 + Propionyl-CoA => Phosphate + H+ + ADP + D-methylmalonyl-CoA  (cytosol)
   Genes: (NZ_CP042582_1_2110113_2111642 or NZ_CP042582_1_2123568_2125187) and NZ_CP042582_1_2112442_2114421

31. Methylmalonyl-CoA epimerase, EC 5.1.99.1
   L-methylmalonyl-CoA <=> D-methylmalonyl-CoA  (cytosol)
   Genes: NZ_CP042582_1_2601987_2601586

32. Itaconate:CoA ligase (ADP-forming), EC 6.2.1.5
   H+ + ATP + CoA + Itaconate <=> Phosphate + ADP + Itaconyl-CoA  (cytosol)
   Genes: NZ_CP042582_1_5234652_5233786 and NZ_CP042582_1_5235821_5234664

33. butanoyl-CoA:carbon-dioxide ligase (ADP-forming), EC 6.4.1.3
   4 H+ + ATP + H2CO3 + Butyryl-CoA => Phosphate + ADP + Ethylmalonyl-CoA  (cytosol)
   Genes: (NZ_CP042582_1_2110113_2111642 or NZ_CP042582_1_2123568_2125187) and NZ_CP042582_1_2112442_2114421

Subsystem: methylaspartate cycle